EMBL GEMs Streptomyces ghanaensis ATCC 14672: Membrane bioenergetics
Organism: Streptomyces ghanaensis ATCC 14672
4 reactions and 6 genes.
The model file names no subsystems; reactions are grouped by the subsystem or pathway that their identifiers have in BiGG, VMH, KEGG or MetaCyc, so a group may be only a fragment of its pathway.

1. FMN reductase  NADPH dependent
   FMN + H+ + NADPH => NADP+ + Flavin mononucleotide reduced  (cytosol)

2. Menaquinol oxidase  71 protons
   2 H+ [cytosol] + 0.5 O2 [cytosol] + Menaquinol 7 [cytosol] => H2O [cytosol] + 2 H+ [extracellular space] + Menaquinone 7 [cytosol]
   Genes: WP_004986035.1 and WP_004986038.1

3. NADH dehydrogenase  Menaquinone 7  no proton
   H+ + NADH + Menaquinone 7 => NAD+ + Menaquinol 7  (cytosol)
   Genes: WP_004991969.1 or WP_050793793.1

4. Nitrate reductase
   2 H+ [cytosol] + Nitrate [cytosol] + Menaquinol 7 [cytosol] => H2O [cytosol] + Nitrite [cytosol] + 2 H+ [extracellular space] + Menaquinone 7 [cytosol]
   Genes: WP_004988422.1 and WP_043495047.1

Genes: WP_004986035.1, WP_004986038.1, WP_004991969.1, WP_050793793.1, WP_004988422.1, WP_043495047.1